Alginate biosynthesis in Pontibacter mucosus

Class: Glycan biosynthesis. Proteins placed by automatic annotation (unreviewed entries).

Other members. Genes: C8N40_102345 (A0A2T5YPX8)
